Organism: Oenococcus oeni PSU-1. Proteins placed by automatic annotation (unreviewed entries).

Sub-pathway: CTP from UDP
Step 2 of 2: CTP synthase (glutamine hydrolyzing) (EC 6.3.4.2). Genes: pyrG (OEOE_1786, Q04D47)
  UTP + L-glutamine + ATP + H2O = CTP + L-glutamate + ADP + phosphate + 2 H(+) [RHEA:26426]
  UTP + NH4(+) + ATP = CTP + ADP + phosphate + 2 H(+) [RHEA:16597]
  L-glutamine + H2O = L-glutamate + NH4(+) [RHEA:15889]

Pathway: CTP biosynthesis via de novo pathway (pyrimidine metabolism) in Oenococcus oeni PSU-1.
